A KEGG organism pathway
Organism: Bordetella petrii (Prokaryotes > Bacteria > Betaproteobacteria > Bordetella)
Genes are placed on KEGG's reference pathway by orthology. The organism may not use every step.

## Reaction sequence 1
1) L-Aspartate => 4-Phospho-L-aspartate. ATP + L-Aspartate <=> ADP + 4-Phospho-L-aspartate (R00480, EC 2.7.2.4). Catalysed by aspartate kinase: lysC (Bpet3447).
2) 4-Phospho-L-aspartate => L-Aspartate 4-semialdehyde. L-Aspartate 4-semialdehyde + Orthophosphate + NADP+ <=> 4-Phospho-L-aspartate + NADPH + H+ (R02291, EC 1.2.1.11). Catalysed by aspartate-semialdehyde dehydrogenase: asd (Bpet2848).
3) L-Aspartate 4-semialdehyde => (2S,4S)-4-Hydroxy-2,3,4,5-tetrahydrodipicolinate. L-Aspartate 4-semialdehyde + Pyruvate <=> (2S,4S)-4-Hydroxy-2,3,4,5-tetrahydrodipicolinate + H2O (R10147, EC 4.3.3.7). Catalysed by 4-hydroxy-tetrahydrodipicolinate synthase: dapA1 (Bpet1270), dapA3 (Bpet3474), dapA4 (Bpet4168), Bpet4858.
4) (2S,4S)-4-Hydroxy-2,3,4,5-tetrahydrodipicolinate => 2,3,4,5-Tetrahydrodipicolinate. 2,3,4,5-Tetrahydrodipicolinate + NAD+ + H2O <=> (2S,4S)-4-Hydroxy-2,3,4,5-tetrahydrodipicolinate + NADH + H+ (R04198, EC 1.17.1.8). Catalysed by 4-hydroxy-tetrahydrodipicolinate reductase: dapB (Bpet1547). Alternatively: 2,3,4,5-Tetrahydrodipicolinate + NADP+ + H2O <=> (2S,4S)-4-Hydroxy-2,3,4,5-tetrahydrodipicolinate + NADPH + H+ (R04199, EC 1.17.1.8). Catalysed by 4-hydroxy-tetrahydrodipicolinate reductase: dapB.
5) 2,3,4,5-Tetrahydrodipicolinate => N-Succinyl-2-L-amino-6-oxoheptanedioate. Succinyl-CoA + 2,3,4,5-Tetrahydrodipicolinate + H2O <=> CoA + N-Succinyl-2-L-amino-6-oxoheptanedioate (R04365, EC 2.3.1.117). Catalysed by 2,3,4,5-tetrahydropyridine-2,6-dicarboxylate N-succinyltransferase: dapD (Bpet2799).
6) N-Succinyl-2-L-amino-6-oxoheptanedioate <=> N-Succinyl-LL-2,6-diaminoheptanedioate. N-Succinyl-LL-2,6-diaminoheptanedioate + 2-Oxoglutarate <=> N-Succinyl-2-L-amino-6-oxoheptanedioate + L-Glutamate (R04475, EC 2.6.1.17). Catalysed by acetylornithine/N-succinyldiaminopimelate aminotransferase: argM1 (Bpet0042); N-succinyldiaminopimelate aminotransferase: dapC (Bpet2798).
7) N-Succinyl-LL-2,6-diaminoheptanedioate => LL-2,6-Diaminoheptanedioate. N-Succinyl-LL-2,6-diaminoheptanedioate + H2O <=> Succinate + LL-2,6-Diaminoheptanedioate (R02734, EC 3.5.1.18). Catalysed by succinyl-diaminopimelate desuccinylase: dapE2 (Bpet2800).
8) LL-2,6-Diaminoheptanedioate <=> meso-2,6-Diaminoheptanedioate (R02735, EC 5.1.1.7). Catalysed by diaminopimelate epimerase: dapF (Bpet4784).
9) meso-2,6-Diaminoheptanedioate => L-Lysine. meso-2,6-Diaminoheptanedioate <=> L-Lysine + CO2 (R00451, EC 4.1.1.20). Catalysed by diaminopimelate decarboxylase: lysA (Bpet4914).

## Further reactions
- 2-Oxoadipate <=> L-2-Aminoadipate. L-2-Aminoadipate + 2-Oxoglutarate <=> 2-Oxoadipate + L-Glutamate (R01939, EC 2.6.1.39). Catalysed by 2-aminoadipate transaminase: Bpet4731, Bpet4860.
- meso-2,6-Diaminoheptanedioate => UDP-N-acetylmuramoyl-L-alanyl-gamma-D-glutamyl-meso-2,6-diaminopimelate. ATP + UDP-N-acetylmuramoyl-L-alanyl-D-glutamate + meso-2,6-Diaminoheptanedioate <=> ADP + Orthophosphate + UDP-N-acetylmuramoyl-L-alanyl-gamma-D-glutamyl-meso-2,6-diaminopimelate (R02788, EC 6.3.2.13). Catalysed by MurE/MurF fusion protein: murE (Bpet0693).
- UDP-N-acetylmuramoyl-L-alanyl-gamma-D-glutamyl-meso-2,6-diaminopimelate => UDP-N-acetylmuramoyl-L-alanyl-D-glutamyl-6-carboxy-L-lysyl-D-alanyl-D-alanine. ATP + UDP-N-acetylmuramoyl-L-alanyl-gamma-D-glutamyl-meso-2,6-diaminopimelate + D-Alanyl-D-alanine <=> ADP + Orthophosphate + UDP-N-acetylmuramoyl-L-alanyl-D-glutamyl-6-carboxy-L-lysyl-D-alanyl-D-alanine (R04617, EC 6.3.2.10). Catalysed by MurE/MurF fusion protein: murE.
- L-Homoserine <=> L-Aspartate 4-semialdehyde. L-Homoserine + NAD+ <=> L-Aspartate 4-semialdehyde + NADH + H+ (R01773, EC 1.1.1.3). Catalysed by homoserine dehydrogenase: hom (Bpet2747).
- L-Homoserine <=> L-Aspartate 4-semialdehyde. L-Homoserine + NADP+ <=> L-Aspartate 4-semialdehyde + NADPH + H+ (R01775, EC 1.1.1.3). Catalysed by homoserine dehydrogenase: hom.

This pathway is Lysine biosynthesis - Bordetella petrii.
KEGG pathway bpt00300
Class: Metabolism > Amino acid metabolism

## Modules complete in this genome
- Lysine biosynthesis, succinyl-DAP pathway, aspartate => lysine (M00016)
